Organism: Agromyces hippuratus. Proteins placed by automatic annotation (unreviewed entries).

Sub-pathway: 5-phospho-alpha-D-ribose 1-diphosphate from D-ribose 5-phosphate (route I)
Step 1 of 1: ribose-phosphate diphosphokinase (EC 2.7.6.1). Genes: prs (BJY17_003462, A0A852XA44)
  D-ribose 5-phosphate + ATP = 5-phospho-alpha-D-ribose 1-diphosphate + AMP + H(+) [RHEA:15609]

Pathway: 5-phospho-alpha-D-ribose 1-diphosphate biosynthesis (metabolic intermediate biosynthesis) in Agromyces hippuratus.
